One subsystem of Gut microbiome atlas model msp_0137, a genome-scale metabolic model of unclassified Prevotella (metagenomic species pangenome msp_0137): 13 reactions.
The model file names no subsystems; reactions are grouped by the subsystem or pathway that their identifiers have in BiGG, VMH, KEGG or MetaCyc, so a group may be only a fragment of its pathway.

reaction | equation | compartment | EC | gene rule | PMID
ATP:D-ribose 5-phosphotransferase | ATP + D-Ribose => ADP + ribose-5-phosphate | cytosol | 2.7.1.15 | - | -
ATP:D-ribose-5-phosphate pyrophosphotransferase | ATP + ribose-5-phosphate => AMP + PRPP | cytosol | 2.7.6.1 | - | -
D-Ribose-5-phosphate ketol-isomerase | ribose-5-phosphate <=> D-Ribulose5-phosphate | cytosol | 5.3.1.6 | - | -
D-Ribulose-5-phosphate 3-epimerase | D-Ribulose5-phosphate <=> D-Xylulose5-phosphate | cytosol | 5.1.3.1 | - | -
D-Ribose 1,5-phosphomutase | Ribose 1-phosphate <=> ribose-5-phosphate | cytosol | 5.4.2.2, 5.4.2.7 | - | -
2-Deoxy-D-ribose-5-phosphate acetaldehyde-lyase | deoxyribose-5-phosphate <=> Acetaldehyde + Glyceraldehyde3-phosphate | cytosol | 4.1.2.4 | - | -
Sedoheptulose-7-phosphate:D-glyceraldehyde-3-phosphate | Glyceraldehyde3-phosphate + Sedoheptulose7-phosphate => ribose-5-phosphate + D-Xylulose5-phosphate | cytosol | 2.2.1.1 | - | -
2-dehydro-3-deoxy-D-gluconate-6-phosphate | 2-Keto-3-deoxy-6-phosphogluconate <=> Pyruvate + Glyceraldehyde3-phosphate | cytosol | 4.1.2.14 | - | -
beta-D-Glucose:NAD+ 1-oxoreductase | NAD + beta-D-Glucose <=> NADH + H+ + Gluconolactone | cytosol | 1.1.1.47 | - | -
D-Glucono-1,5-lactone lactonohydrolase | H2O + Gluconolactone => H+ + GLCN | cytosol | 3.1.1.17 | - | -
beta-D-Glucose:NADP+ 1-oxoreductase | NADP + beta-D-Glucose <=> NADPH + H+ + Gluconolactone | cytosol | 1.1.1.47 | - | -
ATP:2-dehydro-3-deoxy-D-gluconate 6-phosphotransferase | ATP + 2-keto-3-deoxygluconate => ADP + 2-Keto-3-deoxy-6-phosphogluconate | cytosol | 2.7.1.45 | - | -
glycerate kinase | ATP + Glycerate => ADP + 2-Phospho-D-glycerate | cytosol | 2.7.1.31 | - | -

Subsystem: Pentose phosphate pathway